Glyoxylate cycle in Altericroceibacterium endophyticum

Class: Carbohydrate metabolism. Proteins placed by automatic annotation (unreviewed entries).

Sub-pathway: (S)-malate from isocitrate
Step 2 of 2: malate synthase (EC 2.3.3.9). Genes: glcB (GRI91_10485, A0A6I4T847)
  glyoxylate + acetyl-CoA + H2O = (S)-malate + CoA + H(+) [RHEA:18181]
